A KEGG organism pathway
Organism: Talaromyces marneffei (Eukaryotes > Fungi > Ascomycetes > Eurotiomycetes)
The steps and any description are KEGG's general ones. This genome's genes are matched to them by orthology.

Genes:
EYB26_003009: uncharacterized protein [K18723]
EYB26_000647: uncharacterized protein [K18655; EC 5.6.2.7]
EYB26_003279: uncharacterized protein [K14298]
EYB26_005324: uncharacterized protein [K14297]
EYB26_004827: uncharacterized protein [K14319]
EYB26_001200: uncharacterized protein [K10577]
EYB26_003124: uncharacterized protein [K14303]
EYB26_001268: uncharacterized protein [K14004]
EYB26_005474: uncharacterized protein [K14301]
EYB26_001296: uncharacterized protein [K14300]
EYB26_003570: uncharacterized protein [K14299]
EYB26_009384: uncharacterized protein [K25129]
EYB26_008087: uncharacterized protein [K14306]
EYB26_002028: uncharacterized protein [K14307]
EYB26_006739: uncharacterized protein [K14308]
EYB26_002925: uncharacterized protein [K14311]
EYB26_003657: uncharacterized protein [K14312]
EYB26_004653: uncharacterized protein [K14309]
EYB26_001184: uncharacterized protein [K14315]
EYB26_009120: uncharacterized protein [K18725]
EYB26_004360: uncharacterized protein [K18724]
EYB26_007424: uncharacterized protein [K20724]
EYB26_003863: uncharacterized protein [K09291]
EYB26_002268: uncharacterized protein [K15042]
EYB26_002749: uncharacterized protein [K14293]
EYB26_002776: uncharacterized protein [K18752]
EYB26_003662: uncharacterized protein [K15436]
EYB26_002492: uncharacterized protein [K20221]
EYB26_001095: uncharacterized protein [K20222]
EYB26_004739: uncharacterized protein [K20223]
EYB26_004477: uncharacterized protein [K20224]
EYB26_008143: uncharacterized protein [K25201]
EYB26_003352: uncharacterized protein [K14290]
EYB26_000275: uncharacterized protein [K18423]
EYB26_008471: uncharacterized protein [K14288]
EYB26_009756: uncharacterized protein [K14289]
EYB26_002515: uncharacterized protein [K07936]
EYB26_000859: uncharacterized protein [K03231]
EYB26_009642: uncharacterized protein [K12882]
EYB26_005736: uncharacterized protein [K12883]
EYB26_002304: uncharacterized protein [K07562]
EYB26_008093: uncharacterized protein [K12876]
EYB26_002995: uncharacterized protein [K12877]
EYB26_004162: uncharacterized protein [K13025; EC 5.6.2.7]
EYB26_006231: uncharacterized protein [K14324]
EYB26_002165: uncharacterized protein [K12881]
EYB26_004412: uncharacterized protein [K12881]
EYB26_002920: uncharacterized protein [K14326; EC 5.6.2.5, 5.6.2.3]
EYB26_007429: uncharacterized protein [K14327]
EYB26_008370: uncharacterized protein [K14328]
EYB26_008317: uncharacterized protein [K14284]
EYB26_007106: uncharacterized protein [K14285]
EYB26_007241: uncharacterized protein [K12812; EC 5.6.2.7]
EYB26_005946: uncharacterized protein [K14294]
EYB26_004610: uncharacterized protein [K12878]
EYB26_002194: uncharacterized protein [K12879]
EYB26_007884: uncharacterized protein [K13174]
EYB26_005435: uncharacterized protein [K12880]

Name of this pathway: Nucleocytoplasmic transport - Talaromyces marneffei
KEGG pathway tmf03013
Class: Genetic Information Processing > Translation
